Propanoate metabolism - Dyadobacter fanqingshengii
KEGG pathway dfq00640
Organism: Dyadobacter fanqingshengii (Prokaryotes > Bacteria > Bacteroidota > Dyadobacter)
Derived from the reference map by orthology, which does not show that the pathway is active here.
Class: Metabolism > Carbohydrate metabolism

[Propanoyl-CoA metabolism, propanoyl-CoA => succinyl-CoA (module M00741, partly present)]
(1) Propanoyl-CoA => (S)-Methylmalonyl-CoA. ATP + Propanoyl-CoA + HCO3- <=> ADP + Orthophosphate + (S)-Methylmalonyl-CoA (R01859, EC 6.4.1.3). Catalysed by propionyl-CoA carboxylase beta subunit: NFI81_23665.
(2) (S)-Methylmalonyl-CoA <=> (R)-Methylmalonyl-CoA. (R)-Methylmalonyl-CoA <=> (S)-Methylmalonyl-CoA (R02765, EC 5.1.99.1). Catalysed by methylmalonyl-CoA/ethylmalonyl-CoA epimerase: mce (NFI81_22625).
(3) (R)-Methylmalonyl-CoA <=> Succinyl-CoA (R00833, EC 5.4.99.2). Catalysed by methylmalonyl-CoA mutase: scpA (NFI81_26225), NFI81_26230.

[Further reactions]
Propanoyl-CoA <=> Propenoyl-CoA. Electron-transferring flavoprotein + Propanoyl-CoA <=> Reduced electron-transferring flavoprotein + Propenoyl-CoA (R04432, EC 1.3.8.1). Catalysed by butyryl-CoA dehydrogenase: NFI81_23535.
3-Oxopropanoate => Acetyl-CoA. 3-Oxopropanoate + CoA + NAD+ <=> Acetyl-CoA + CO2 + NADH + H+ (R00705, EC 1.2.1.18, 1.2.1.27). Catalysed by malonate-semialdehyde dehydrogenase (acetylating) / methylmalonate-semialdehyde dehydrogenase: NFI81_10810.
3-Oxopropanoate => Acetyl-CoA. 3-Oxopropanoate + CoA + NADP+ <=> Acetyl-CoA + CO2 + NADPH + H+ (R00706, EC 1.2.1.18). Catalysed by malonate-semialdehyde dehydrogenase (acetylating) / methylmalonate-semialdehyde dehydrogenase: NFI81_10810.
(Z)-But-2-ene-1,2,3-tricarboxylate <=> (2S,3R)-3-Hydroxybutane-1,2,3-tricarboxylate. (2S,3R)-3-Hydroxybutane-1,2,3-tricarboxylate <=> (Z)-But-2-ene-1,2,3-tricarboxylate + H2O (R04425, EC 4.2.1.99). Catalysed by aconitate hydratase 2 / 2-methylisocitrate dehydratase: NFI81_07515.
Propanoyl-CoA <=> Propionyladenylate. Propionyladenylate + CoA <=> AMP + Propanoyl-CoA (R00926, EC 6.2.1.1). Catalysed by acetyl-CoA synthetase: acs (NFI81_13425).
Propionyladenylate <=> Propanoate. ATP + Propanoate <=> Diphosphate + Propionyladenylate (R01354, EC 6.2.1.1). Catalysed by acetyl-CoA synthetase: acs.
Propanoyl phosphate <=> Propanoyl-CoA. Propanoyl-CoA + Orthophosphate <=> Propanoyl phosphate + CoA (R00921, EC 2.3.1.8). Catalysed by phosphate acetyltransferase: pta (NFI81_25700).
Enzyme N6-(dihydrolipoyl)lysine => Enzyme N6-(lipoyl)lysine. Enzyme N6-(dihydrolipoyl)lysine + NAD+ <=> Enzyme N6-(lipoyl)lysine + NADH + H+ (R07618, EC 1.8.1.4). Catalysed by dihydrolipoyl dehydrogenase: lpdA (NFI81_18495).
Propanoate <=> Propanoyl phosphate. ATP + Propanoate <=> ADP + Propanoyl phosphate (R01353, EC 2.7.2.1). Catalysed by acetate kinase: NFI81_25705.
Acetyl-CoA => Malonyl-CoA. ATP + Acetyl-CoA + HCO3- <=> ADP + Orthophosphate + Malonyl-CoA (R00742, EC 6.4.1.2). Catalysed by acetyl-CoA carboxylase, biotin carboxylase subunit: accC (NFI81_17705); acetyl-CoA carboxylase carboxyl transferase subunit alpha: NFI81_11130; acetyl-CoA carboxylase carboxyl transferase subunit beta: accD (NFI81_21045); acetyl-CoA carboxylase biotin carboxyl carrier protein: accB (NFI81_17700).
(S)-Methylmalonate semialdehyde => Propanoyl-CoA. (S)-Methylmalonate semialdehyde + CoA + NAD+ <=> Propanoyl-CoA + CO2 + NADH + H+ (R00935, EC 1.2.1.27). Catalysed by malonate-semialdehyde dehydrogenase (acetylating) / methylmalonate-semialdehyde dehydrogenase: NFI81_10810.
Succinate <=> Succinyl-CoA. ATP + Succinate + CoA <=> ADP + Orthophosphate + Succinyl-CoA (R00405, EC 6.2.1.5). Catalysed by succinyl-CoA synthetase alpha subunit: sucD (NFI81_23965); succinyl-CoA synthetase beta subunit: sucC (NFI81_24815).
